Organism: Flavobacterium arcticum. Proteins placed by automatic annotation (unreviewed entries).

Member: tRNA (guanine(46)-N(7))-methyltransferase (EC 2.1.1.33). Genes: trmB (DVK85_04060, A0A345HA39)
  guanosine(46) in tRNA + S-adenosyl-L-methionine = N(7)-methylguanosine(46) in tRNA + S-adenosyl-L-homocysteine [RHEA:42708]

Pathway: N(7)-methylguanine-tRNA biosynthesis (trna modification) in Flavobacterium arcticum.
